UDP-alpha-D-glucuronate biosynthesis in Caenorhabditis brenneri

Class: Nucleotide-sugar biosynthesis. Proteins placed by automatic annotation (unreviewed entries).

Sub-pathway: UDP-alpha-D-glucuronate from UDP-alpha-D-glucose
Step 1 of 1: UDP-glucose 6-dehydrogenase (EC 1.1.1.22). Genes: Cbn-sqv-4 (CAEBREN_07564, G0PMC8)
  UDP-alpha-D-glucose + 2 NAD(+) + H2O = UDP-alpha-D-glucuronate + 2 NADH + 3 H(+) [RHEA:23596]
